Transport, Inner Membrane in Arenibacter latericius DSM 15913
Subsystem of EMBL GEMs Arenibacter latericius DSM 15913, a genome-scale metabolic model of Arenibacter latericius DSM 15913. It holds 93 reactions and 29 genes.
The model file names no subsystems; reactions are grouped by the subsystem or pathway that their identifiers have in BiGG, VMH, KEGG or MetaCyc, so a group may be only a fragment of its pathway.

reaction | equation | compartment | EC | gene rule | PMID
1,2 diacylglycerol transport via flipping (periplasm to cytoplasm, n-C16:1) | 1,2-Diacyl-sn-glycerol (dihexadec-9-enoyl, n-C16:1) [periplasm] => 1,2-Diacyl-sn-glycerol (dihexadec-9-enoyl, n-C16:1) [cytosol] | several | - | - | -
1,2 diacylglycerol transport via flipping (periplasm to cytoplasm, n-C18:1) | 1,2-Diacyl-sn-glycerol (dioctadec-11-enoyl, n-C18:1) [periplasm] => 1,2-Diacyl-sn-glycerol (dioctadec-11-enoyl, n-C18:1) [cytosol] | several | - | - | -
2-Acyl-sn-glycero-3-phosphoethanolamine (n-C16:0) transporter via facilitated diffusion (periplasm) | 2-Acyl-sn-glycero-3-phosphoethanolamine (n-C16:0) [periplasm] => 2-Acyl-sn-glycero-3-phosphoethanolamine (n-C16:0) [cytosol] | several | - | - | -
2-Acyl-sn-glycero-3-phosphoglycerol (n-C12:0) transporter via facilitated diffusion (periplasm) | 2-Acyl-sn-glycero-3-phosphoglycerol (n-C12:0) [periplasm] => 2-Acyl-sn-glycero-3-phosphoglycerol (n-C12:0) [cytosol] | several | - | - | -
2-Acyl-sn-glycero-3-phosphoglycerol (n-C14:0) transporter via facilitated diffusion (periplasm) | 2-Acyl-sn-glycero-3-phosphoglycerol (n-C14:0) [periplasm] => 2-Acyl-sn-glycero-3-phosphoglycerol (n-C14:0) [cytosol] | several | - | - | -
2-Acyl-sn-glycero-3-phosphoglycerol (n-C14:1) transporter via facilitated diffusion (periplasm) | 2-Acyl-sn-glycero-3-phosphoglycerol (n-C14:1) [periplasm] => 2-Acyl-sn-glycero-3-phosphoglycerol (n-C14:1) [cytosol] | several | - | - | -
2-Acyl-sn-glycero-3-phosphoglycerol (n-C16:0) transporter via facilitated diffusion (periplasm) | 2-Acyl-sn-glycero-3-phosphoglycerol (n-C16:0) [periplasm] => 2-Acyl-sn-glycero-3-phosphoglycerol (n-C16:0) [cytosol] | several | - | - | -
2-Acyl-sn-glycero-3-phosphoglycerol (n-C18:0) transporter via facilitated diffusion (periplasm) | 2-Acyl-sn-glycero-3-phosphoglycerol (n-C18:0) [periplasm] => 2-Acyl-sn-glycero-3-phosphoglycerol (n-C18:0) [cytosol] | several | - | - | -
2-Acyl-sn-glycero-3-phosphoglycerol (n-C18:1) transporter via facilitated diffusion (periplasm) | 2-Acyl-sn-glycero-3-phosphoglycerol (n-C18:1) [periplasm] => 2-Acyl-sn-glycero-3-phosphoglycerol (n-C18:1) [cytosol] | several | - | - | -
H+/Isovalerate symport (periplasm) | H+ [periplasm] + 3-Methylbutanoic acid [periplasm] => H+ [cytosol] + 3-Methylbutanoic acid [cytosol] | several | - | WP_026808996.1 | -
Na+/Isovalerate symport (periplasm) | Sodium [periplasm] + 3-Methylbutanoic acid [periplasm] => Sodium [cytosol] + 3-Methylbutanoic acid [cytosol] | several | - | WP_026808996.1 | -
3OXOADPt LPAREN pp RPAREN | H+ [periplasm] + 3-Oxoadipate [periplasm] <=> H+ [cytosol] + 3-Oxoadipate [cytosol] | several | - | - | -
4 hydroxyphenylacetate transport in via proton symport periplasm | H+ [periplasm] + 4-Hydroxyphenylacetate [periplasm] => H+ [cytosol] + 4-Hydroxyphenylacetate [cytosol] | several | - | - | -
5-Dehydro-D-gluconate transport via proton symport, reversible (periplasm) | 5-Dehydro-D-gluconate [periplasm] + H+ [periplasm] <=> 5-Dehydro-D-gluconate [cytosol] + H+ [cytosol] | several | - | WP_026809150.1 | -
Acetate reversible transport via proton symport (periplasm) | Acetate [periplasm] + H+ [periplasm] <=> Acetate [cytosol] + H+ [cytosol] | several | - | WP_026808996.1 | -
Na+/Acetate symport (periplasm) | Acetate [periplasm] + Sodium [periplasm] <=> Acetate [cytosol] + Sodium [cytosol] | several | - | WP_026808996.1 | -
Arsenite transporter via sodium antiport (periplasm) | Arsenite [cytosol] + Sodium [periplasm] => Sodium [cytosol] + Arsenite [periplasm] | several | - | WP_026811660.1 | -
L-aspartate transport in via proton symport (periplasm) | L-Aspartate [periplasm] + H+ [periplasm] => L-Aspartate [cytosol] + H+ [cytosol] | several | - | WP_026810294.1 | -
Butyrate transport via proton symport, reversible (periplasm) | Butyrate (n-C4:0) [periplasm] + H+ [periplasm] <=> Butyrate (n-C4:0) [cytosol] + H+ [cytosol] | several | - | WP_026808996.1 | -
Butyrate transport via sodium symport (periplasm) | Butyrate (n-C4:0) [periplasm] + Sodium [periplasm] => Butyrate (n-C4:0) [cytosol] + Sodium [cytosol] | several | - | WP_026808996.1 | -
Cadmium (Cd+2) transport out via proton antiport (periplasm) | Cadmium [cytosol] + H+ [periplasm] + Potassium [periplasm] => H+ [cytosol] + Potassium [cytosol] + Cadmium [periplasm] | several | - | (WP_026808435.1 and WP_026808436.1 and WP_026808437.1 and WP_051254069.1) or (WP_026809230.1 and WP_026809377.1 and WP_034256184.1 and WP_051254069.1) | -
L-Cysteinylglycine (Cys-Gly) transport via ABC system (periplasm) | ATP [cytosol] + H2O [cytosol] + Cys-Gly [periplasm] => ADP [cytosol] + Cys-Gly [cytosol] + H+ [cytosol] + Phosphate [cytosol] | several | - | - | -
Choline transport via proton symport (periplasm) | Choline [periplasm] + H+ [periplasm] => Choline [cytosol] + H+ [cytosol] | several | - | WP_026810279.1 | -
CO2 transporter via diffusion (periplasm) | CO2 [periplasm] <=> CO2 [cytosol] | several | - | none (spontaneous) | -
Cobalt transport out via proton antiporter (periplasm) | Co2+ [cytosol] + H+ [periplasm] + Potassium [periplasm] => H+ [cytosol] + Potassium [cytosol] + Co2+ [periplasm] | several | - | (WP_026808435.1 and WP_026808436.1 and WP_026808437.1 and WP_051254069.1) or (WP_026809230.1 and WP_026809377.1 and WP_034256184.1 and WP_051254069.1) | -
D-alanine transport in via proton symport (periplasm) | D-Alanine [periplasm] + H+ [periplasm] => D-Alanine [cytosol] + H+ [cytosol] | several | - | - | -
D-arabinose transport via proton antiport (periplasm) | H+ [periplasm] + D Arabinose [cytosol] => H+ [cytosol] + D Arabinose [periplasm] | several | - | WP_026809317.1 or WP_034256159.1 | -
Deoxy D ribose transport via proton symport periplasm | H+ [periplasm] + Deoxyribose [periplasm] <=> H+ [cytosol] + Deoxyribose [cytosol] | several | - | WP_026809563.1 | -
Ethanol reversible transport via diffusion (periplasm) | Ethanol [periplasm] <=> Ethanol [cytosol] | several | - | none (spontaneous) | -
Fatty-acid--CoA ligase (isobutanoate transport via vectoral Co-A coupling) | ATP [cytosol] + Coenzyme A [cytosol] + H+ [periplasm] + Isobutyrate [periplasm] => AMP [cytosol] + H+ [cytosol] + Diphosphate [cytosol] + Isobutyryl-CoA [cytosol] | several | - | - | -
Iron (III) transport via ABC system (GTP) (periplasm) | GTP [cytosol] + H2O [cytosol] + Fe3+ [periplasm] => Fe3+ [cytosol] + GDP [cytosol] + H+ [cytosol] + Phosphate [cytosol] | several | - | WP_026810443.1 | -
Enterochelin transport (secretion) | Enterochelin [cytosol] + H+ [periplasm] => H+ [cytosol] + Enterochelin [periplasm] | several | - | WP_026810818.1 | -
L-fucose transport via proton symport (periplasm) | L-Fucose [periplasm] + H+ [periplasm] <=> L-Fucose [cytosol] + H+ [cytosol] | several | - | WP_026809563.1 | -
Sn-glycerol-3-phosphoethanolamine transport via ABC system (periplasm) | ATP [cytosol] + H2O [cytosol] + Sn-Glycero-3-phosphoethanolamine [periplasm] => ADP [cytosol] + Sn-Glycero-3-phosphoethanolamine [cytosol] + H+ [cytosol] + Phosphate [cytosol] | several | - | - | -
Sn-glycerol-3-phosphoglycerol transport via ABC system (periplasm) | ATP [cytosol] + H2O [cytosol] + Glycerophosphoglycerol [periplasm] => ADP [cytosol] + Glycerophosphoglycerol [cytosol] + H+ [cytosol] + Phosphate [cytosol] | several | - | - | -
D-galacturonate transport via proton symport, reversible (periplasm) | D-Galacturonate [periplasm] + H+ [periplasm] <=> D-Galacturonate [cytosol] + H+ [cytosol] | several | - | - | -
D-gluconate transport via proton symport, reversible (periplasm) | D-Gluconate [periplasm] + H+ [periplasm] <=> D-Gluconate [cytosol] + H+ [cytosol] | several | - | WP_026809150.1 | -
L-glutamate transport via proton symport, reversible (periplasm) | L-Glutamate [periplasm] + H+ [periplasm] <=> L-Glutamate [cytosol] + H+ [cytosol] | several | - | WP_026810294.1 | -
Sn-Glycerol 3-phosphate transport via ABC system (periplasm) | ATP [cytosol] + H2O [cytosol] + Glycerol 3-phosphate [periplasm] => ADP [cytosol] + Glycerol 3-phosphate [cytosol] + H+ [cytosol] + Phosphate [cytosol] | several | 3.6.3.20 | - | -
Glycerol transport via channel (periplasm) | Glycerol [cytosol] <=> Glycerol [periplasm] | several | - | none (spontaneous) | -
H2O transport via diffusion (periplasm) | H2O [periplasm] <=> H2O [cytosol] | several | - | none (spontaneous) | -
L-idonate transport via proton symport, reversible (periplasm) | H+ [periplasm] + L-Idonate [periplasm] <=> H+ [cytosol] + L-Idonate [cytosol] | several | 3.6.3 | WP_026809150.1 | -
Na+/myo-inositol symporter (periplasm) | Myo-Inositol [periplasm] + Sodium [periplasm] => Myo-Inositol [cytosol] + Sodium [cytosol] | several | - | WP_026809159.1 | -
KDO(2)-lipid IV A transport via ABC system (periplasm) | ATP [cytosol] + H2O [cytosol] + KDO(2)-lipid IV(A) [cytosol] => ADP [cytosol] + H+ [cytosol] + Phosphate [cytosol] + KDO(2)-lipid IV(A) [periplasm] | several | - | WP_026809146.1 or WP_026809266.1 or WP_026811615.1 | -
L-alanyl-D-glutamate transport in via proton symport (periplasm) | L-alanine-D-glutamate [periplasm] + H+ [periplasm] => L-alanine-D-glutamate [cytosol] + H+ [cytosol] | several | - | WP_026809823.1 or WP_026809824.1 | -
L-lysine transport out via proton antiport (cytoplasm to periplasm) | L-Lysine [cytosol] + H+ [periplasm] => H+ [cytosol] + L-Lysine [periplasm] | several | - | WP_026809495.1 | -
Melibiose transport in via antiport (periplasm) | Melibiose [cytosol] + H+ [periplasm] => H+ [cytosol] + Melibiose [periplasm] | several | - | WP_034256159.1 | -
Methanol reversible transport via diffusion (periplasm) | Methanol [periplasm] <=> Methanol [cytosol] | several | - | none (spontaneous) | -
Nickel transport out via antiport (periplasm) | Nickel [cytosol] + H+ [periplasm] + Potassium [periplasm] => H+ [cytosol] + Potassium [cytosol] + Nickel [periplasm] | several | - | (WP_026808435.1 and WP_026808436.1 and WP_026808437.1 and WP_051254069.1) or (WP_026809230.1 and WP_026809377.1 and WP_034256184.1 and WP_051254069.1) | -
Oxalate:Formate antiporter (periplasm) | Formate [cytosol] + Oxalate [periplasm] <=> Oxalate [cytosol] + Formate [periplasm] | several | - | - | -
Phosphatidate transport via ABC system (n-C12:0, periplasm) | ATP [cytosol] + H2O [cytosol] + 1,2-didodecanoyl-sn-glycerol 3-phosphate [cytosol] => ADP [cytosol] + H+ [cytosol] + Phosphate [cytosol] + 1,2-didodecanoyl-sn-glycerol 3-phosphate [periplasm] | several | - | WP_026809146.1 or WP_026809266.1 or WP_026811615.1 | -
Phosphatidate transport via ABC system (n-C14:0, periplasm) | ATP [cytosol] + H2O [cytosol] + 1,2-ditetradecanoyl-sn-glycerol 3-phosphate [cytosol] => ADP [cytosol] + H+ [cytosol] + Phosphate [cytosol] + 1,2-ditetradecanoyl-sn-glycerol 3-phosphate [periplasm] | several | - | WP_026809146.1 or WP_026809266.1 or WP_026811615.1 | -
Phosphatidate transport via ABC system (n-C14:1, periplasm) | ATP [cytosol] + H2O [cytosol] + 1,2-ditetradec-7-enoyl-sn-glycerol 3-phosphate [cytosol] => ADP [cytosol] + H+ [cytosol] + Phosphate [cytosol] + 1,2-ditetradec-7-enoyl-sn-glycerol 3-phosphate [periplasm] | several | - | WP_026809146.1 or WP_026809266.1 or WP_026811615.1 | -
Phosphatidate transport via ABC system (n-C16:0, periplasm) | ATP [cytosol] + H2O [cytosol] + 1,2-dihexadecanoyl-sn-glycerol 3-phosphate [cytosol] => ADP [cytosol] + H+ [cytosol] + Phosphate [cytosol] + 1,2-dihexadecanoyl-sn-glycerol 3-phosphate [periplasm] | several | - | WP_026809146.1 or WP_026809266.1 or WP_026811615.1 | -
Phosphatidate transport via ABC system (n-C16:1, periplasm) | ATP [cytosol] + H2O [cytosol] + 1,2-dihexadec-9-enoyl-sn-glycerol 3-phosphate [cytosol] => ADP [cytosol] + H+ [cytosol] + Phosphate [cytosol] + 1,2-dihexadec-9-enoyl-sn-glycerol 3-phosphate [periplasm] | several | - | WP_026809146.1 or WP_026809266.1 or WP_026811615.1 | -
Phosphatidate transport via ABC system (n-C18:0, periplasm) | ATP [cytosol] + H2O [cytosol] + 1,2-dioctadecanoyl-sn-glycerol 3-phosphate [cytosol] => ADP [cytosol] + H+ [cytosol] + Phosphate [cytosol] + 1,2-dioctadecanoyl-sn-glycerol 3-phosphate [periplasm] | several | - | WP_026809146.1 or WP_026809266.1 or WP_026811615.1 | -
Phosphatidate transport via ABC system (n-C18:1, periplasm) | ATP [cytosol] + H2O [cytosol] + 1,2-dioctadec-11-enoyl-sn-glycerol 3-phosphate [cytosol] => ADP [cytosol] + H+ [cytosol] + Phosphate [cytosol] + 1,2-dioctadec-11-enoyl-sn-glycerol 3-phosphate [periplasm] | several | - | WP_026809146.1 or WP_026809266.1 or WP_026811615.1 | -
Phenylacetic acid transport via sodium symport MSF | Sodium [periplasm] + Phenylacetic acid [periplasm] <=> Sodium [cytosol] + Phenylacetic acid [cytosol] | several | - | - | -
Phosphatidylethanolamine transport via ABC system (n-C12:0, periplasm) | ATP [cytosol] + H2O [cytosol] + Phosphatidylethanolamine (didodecanoyl, n-C12:0) [cytosol] => ADP [cytosol] + H+ [cytosol] + Phosphate [cytosol] + Phosphatidylethanolamine (didodecanoyl, n-C12:0) [periplasm] | several | - | WP_026809146.1 or WP_026809266.1 or WP_026811615.1 | -
Phosphatidylethanolamine transport via ABC system (n-C14:0, periplasm) | ATP [cytosol] + H2O [cytosol] + Phosphatidylethanolamine (ditetradecanoyl, n-C14:0) [cytosol] => ADP [cytosol] + H+ [cytosol] + Phosphate [cytosol] + Phosphatidylethanolamine (ditetradecanoyl, n-C14:0) [periplasm] | several | - | WP_026809146.1 or WP_026809266.1 or WP_026811615.1 | -
Phosphatidylethanolamine transport via ABC system (n-C14:1, periplasm) | ATP [cytosol] + H2O [cytosol] + Phosphatidylethanolamine (ditetradec-7-enoyl, n-C14:1) [cytosol] => ADP [cytosol] + H+ [cytosol] + Phosphate [cytosol] + Phosphatidylethanolamine (ditetradec-7-enoyl, n-C14:1) [periplasm] | several | - | WP_026809146.1 or WP_026809266.1 or WP_026811615.1 | -
Phosphatidylethanolamine transport via ABC system (n-C16:0, periplasm) | ATP [cytosol] + H2O [cytosol] + Phosphatidylethanolamine (dihexadecanoyl, n-C16:0) [cytosol] => ADP [cytosol] + H+ [cytosol] + Phosphate [cytosol] + Phosphatidylethanolamine (dihexadecanoyl, n-C16:0) [periplasm] | several | - | WP_026809146.1 or WP_026809266.1 or WP_026811615.1 | -
Phosphatidylethanolamine transport via ABC system (n-C16:1, periplasm) | ATP [cytosol] + H2O [cytosol] + Phosphatidylethanolamine (dihexadec-9enoyl, n-C16:1) [cytosol] => ADP [cytosol] + H+ [cytosol] + Phosphate [cytosol] + Phosphatidylethanolamine (dihexadec-9enoyl, n-C16:1) [periplasm] | several | - | WP_026809146.1 or WP_026809266.1 or WP_026811615.1 | -
Phosphatidylethanolamine transport via ABC system (n-C18:0, periplasm) | ATP [cytosol] + H2O [cytosol] + Phosphatidylethanolamine (dioctadecanoyl, n-C18:0) [cytosol] => ADP [cytosol] + H+ [cytosol] + Phosphate [cytosol] + Phosphatidylethanolamine (dioctadecanoyl, n-C18:0) [periplasm] | several | - | WP_026809146.1 or WP_026809266.1 or WP_026811615.1 | -
Phosphatidylethanolamine transport via ABC system (n-C18:1, periplasm) | ATP [cytosol] + H2O [cytosol] + Phosphatidylethanolamine (dioctadec-11-enoyl, n-C18:1) [cytosol] => ADP [cytosol] + H+ [cytosol] + Phosphate [cytosol] + Phosphatidylethanolamine (dioctadec-11-enoyl, n-C18:1) [periplasm] | several | - | WP_026809146.1 or WP_026809266.1 or WP_026811615.1 | -
Phosphatidylglycerol transport via ABC system (n-C12:0, periplasm) | ATP [cytosol] + H2O [cytosol] + Phosphatidylglycerol (didodecanoyl, n-C12:0) [cytosol] => ADP [cytosol] + H+ [cytosol] + Phosphate [cytosol] + Phosphatidylglycerol (didodecanoyl, n-C12:0) [periplasm] | several | - | WP_026809146.1 or WP_026809266.1 or WP_026811615.1 | -
Phosphatidylglycerol transport via ABC system (n-C14:0, periplasm) | ATP [cytosol] + H2O [cytosol] + Phosphatidylglycerol (ditetradecanoyl, n-C14:0) [cytosol] => ADP [cytosol] + H+ [cytosol] + Phosphate [cytosol] + Phosphatidylglycerol (ditetradecanoyl, n-C14:0) [periplasm] | several | - | WP_026809146.1 or WP_026809266.1 or WP_026811615.1 | -
Phosphatidylglycerol transport via ABC system (n-C14:1, periplasm) | ATP [cytosol] + H2O [cytosol] + Phosphatidylglycerol (ditetradec-7-enoyl, n-C14:1) [cytosol] => ADP [cytosol] + H+ [cytosol] + Phosphate [cytosol] + Phosphatidylglycerol (ditetradec-7-enoyl, n-C14:1) [periplasm] | several | - | WP_026809146.1 or WP_026809266.1 or WP_026811615.1 | -
Phosphatidylglycerol transport via ABC system (n-C16:0, periplasm) | ATP [cytosol] + H2O [cytosol] + Phosphatidylglycerol (dihexadecanoyl, n-C16:0) [cytosol] => ADP [cytosol] + H+ [cytosol] + Phosphate [cytosol] + Phosphatidylglycerol (dihexadecanoyl, n-C16:0) [periplasm] | several | - | WP_026809146.1 or WP_026809266.1 or WP_026811615.1 | -
Phosphatidylglycerol transport via ABC system (n-C16:1, periplasm) | ATP [cytosol] + H2O [cytosol] + Phosphatidylglycerol (dihexadec-9-enoyl, n-C16:1) [cytosol] => ADP [cytosol] + H+ [cytosol] + Phosphate [cytosol] + Phosphatidylglycerol (dihexadec-9-enoyl, n-C16:1) [periplasm] | several | - | WP_026809146.1 or WP_026809266.1 or WP_026811615.1 | -
Phosphatidylglycerol transport via ABC system (n-C18:0, periplasm) | ATP [cytosol] + H2O [cytosol] + Phosphatidylglycerol (dioctadecanoyl, n-C18:0) [cytosol] => ADP [cytosol] + H+ [cytosol] + Phosphate [cytosol] + Phosphatidylglycerol (dioctadecanoyl, n-C18:0) [periplasm] | several | - | WP_026809146.1 or WP_026809266.1 or WP_026811615.1 | -
Phosphatidylglycerol transport via ABC system (n-C18:1, periplasm) | ATP [cytosol] + H2O [cytosol] + Phosphatidylglycerol (dioctadec-11-enoyl, n-C18:1) [cytosol] => ADP [cytosol] + H+ [cytosol] + Phosphate [cytosol] + Phosphatidylglycerol (dioctadec-11-enoyl, n-C18:1) [periplasm] | several | - | WP_026809146.1 or WP_026809266.1 or WP_026811615.1 | -
Inorganic diphosphatase (one proton translocation) (periplasm) | H2O [cytosol] + Diphosphate [cytosol] => 2 Phosphate [cytosol] + H+ [periplasm] | several | 3.6.1.1 | WP_026808506.1 | -
H+/Propionate symporter (periplasm) | H+ [periplasm] + Propionate (n-C3:0) [periplasm] => H+ [cytosol] + Propionate (n-C3:0) [cytosol] | several | - | WP_026808996.1 | -
Na+/Propionate symporter (periplasm) | Sodium [periplasm] + Propionate (n-C3:0) [periplasm] => Sodium [cytosol] + Propionate (n-C3:0) [cytosol] | several | - | WP_026808996.1 | -
L-Prolinylglycine (Pro-Gly) transport via ABC system (periplasm) | ATP [cytosol] + H2O [cytosol] + L-Prolinylglycine [periplasm] => ADP [cytosol] + H+ [cytosol] + Phosphate [cytosol] + L-Prolinylglycine [cytosol] | several | - | - | -
Pyruvate reversible transport via proton symport (periplasm) | H+ [periplasm] + Pyruvate [periplasm] <=> H+ [cytosol] + Pyruvate [cytosol] | several | - | WP_026808996.1 | -
Pyruvate transport via sodium symport | Sodium [periplasm] + Pyruvate [periplasm] => Sodium [cytosol] + Pyruvate [cytosol] | several | - | WP_026808996.1 | -
Salmochelin S4 transport via ABC system periplasm | ATP [cytosol] + H2O [cytosol] + Salmochelin-S4 [cytosol] => ADP [cytosol] + H+ [cytosol] + Phosphate [cytosol] + Salmochelin-S4 [periplasm] | several | - | - | -
Taurine transport via ABC system (periplasm) | ATP [cytosol] + H2O [cytosol] + Taurine [periplasm] => ADP [cytosol] + H+ [cytosol] + Phosphate [cytosol] + Taurine [cytosol] | several | 3.6.3.36 | - | -
D-xylose transport in via proton symport (periplasm) | H+ [periplasm] + D-Xylose [periplasm] => H+ [cytosol] + D-Xylose [cytosol] | several | - | WP_026811031.1 or WP_034256681.1 | -
L-xylulose transport in via proton symport (periplasm) | H+ [periplasm] + L-Xylulose [periplasm] => H+ [cytosol] + L-Xylulose [cytosol] | several | - | - | -
Zinc transport out via antiport (periplasm) | Zinc [cytosol] + H+ [periplasm] + Potassium [periplasm] => H+ [cytosol] + Potassium [cytosol] + Zinc [periplasm] | several | - | (WP_026808435.1 and WP_026808436.1 and WP_026808437.1 and WP_051254069.1) or (WP_026809230.1 and WP_026809377.1 and WP_034256184.1 and WP_051254069.1) | -
L-arabinose transport via proton symport (periplasm) | L-Arabinose [periplasm] + H+ [periplasm] <=> L-Arabinose [cytosol] + H+ [cytosol] | several | - | - | -
L-arabinose transport via proton antiport (periplasm) | L-Arabinose [cytosol] + H+ [periplasm] => H+ [cytosol] + L-Arabinose [periplasm] | several | - | WP_034256159.1 | -
Arsenate reversible transport via symport (periplasm) | H+ [periplasm] + Arsenate [periplasm] <=> Arsenate [cytosol] + H+ [cytosol] | several | - | - | -
Arsenate transporter via sodium antiport (periplasm) | Arsenate [cytosol] + Sodium [periplasm] => Sodium [cytosol] + Arsenate [periplasm] | several | - | WP_026811660.1 | -
Iron (II) transport via ABC system (GTP) (periplasm) | GTP [cytosol] + H2O [cytosol] + Fe2+ [periplasm] => Fe2+ [cytosol] + GDP [cytosol] + H+ [cytosol] + Phosphate [cytosol] | several | - | WP_026810443.1 | -
Iron(II) transport out via antiport (periplasm) | Fe2+ [cytosol] + H+ [periplasm] + Potassium [periplasm] => H+ [cytosol] + Potassium [cytosol] + Fe2+ [periplasm] | several | - | (WP_026808435.1 and WP_026808436.1 and WP_026808437.1 and WP_051254069.1) or (WP_026809230.1 and WP_026809377.1 and WP_034256184.1 and WP_051254069.1) | -
Indole transport via proton symport, irreversible (periplasm) | H+ [cytosol] + Indole [cytosol] => H+ [periplasm] + Indole [periplasm] | several | - | WP_026808597.1 or (WP_026808596.1 and WP_026808597.1) | -
Indole transport via proton symport, reversible (periplasm) | H+ [periplasm] + Indole [periplasm] <=> H+ [cytosol] + Indole [cytosol] | several | - | - | -
Lactose transport via proton aniport (periplasm) | Lactose [cytosol] + H+ [periplasm] => H+ [cytosol] + Lactose [periplasm] | several | - | WP_034256159.1 | -
Lactose transport via proton symport (periplasm) | H+ [periplasm] + Lactose [periplasm] <=> H+ [cytosol] + Lactose [cytosol] | several | - | - | -

Genes: WP_026808996.1, WP_026809150.1, WP_034256159.1, WP_026811660.1, WP_026810294.1, WP_026808435.1, WP_026808436.1, WP_026808437.1, WP_051254069.1, WP_026809230.1, WP_026809377.1, WP_034256184.1, WP_026810279.1, WP_026809317.1, WP_026809563.1, WP_026810443.1, WP_026810818.1, WP_026808597.1, WP_026808596.1, WP_026809159.1, WP_026809146.1, WP_026809266.1, WP_026811615.1, WP_026809823.1, WP_026809824.1, WP_026809495.1, WP_026808506.1, WP_026811031.1, WP_034256681.1